Organism: Eragrostis curvula

Inferred computationally, by protein orthology, from the curated rice pathway; names of forms and residue numbers follow that pathway's proteins.

Steps (the source gives no order):

(1) D-ononitol+galactinol->D-galactosylononitol+myo-inositol
Inputs: D-ononitol + galactinol
Outputs: D-galactosylononitol + myo-inositol
Location: cytosol
Where:
  galactinol = alpha-D-galactosyl-(1->3)-1D-myo-inositol

(2) D-pinitol+galactinol->galactopinitol A+myo-inositol
Inputs: D-pinitol + galactinol
Outputs: galactopinitol A + myo-inositol
Location: cytosol
Enzyme or catalyst: galactosyltransferase family, hexosyltransferase activity (EC 2.4.1)
Where:
  galactosyltransferase family = any of EJB05_52171, EJB05_21179, EJB05_00346, EJB05_43274, EJB05_09971

Participating genes (5): EJB05_00346, EJB05_09971, EJB05_21179, EJB05_43274, EJB05_52171

These steps make up the pathway: Galactosylcyclitol biosynthesis
Plant Reactome R-ECU-1119341; GO: carbohydrate derivative biosynthetic process (GO:1901137)

Part of: Secondary metabolism